A KEGG organism pathway
Organism: Streptococcus parapneumoniae (Prokaryotes > Bacteria > Bacilli > Streptococcus)
Derived from the reference map by orthology, which does not show that the pathway is active here.
Only part of this genome's gene assignments is listed here.

Genes
* ligA (SP4011_10520): DNA ligase (NAD+) [K01972; EC 6.5.1.2]
* dnaE (SP4011_14120): DNA polymerase III subunit alpha [K02337; EC 2.7.7.7]
* dnaN (SP4011_00020): DNA polymerase III subunit beta [K02338; EC 2.7.7.7]
* holA (SP4011_15510): DNA polymerase III subunit delta [K02340; EC 2.7.7.7]
* holB (SP4011_13740): DNA polymerase III subunit delta' [K02341; EC 2.7.7.7]
* dnaQ (SP4011_13280): DNA polymerase III subunit epsilon [K02342; EC 2.7.7.7]
* dnaX (SP4011_14450): DNA polymerase III subunit gamma/tau [K02343; EC 2.7.7.7]
* ssbB (SP4011_03400): single-strand DNA-binding protein [K03111]
* ssbA (SP4011_06850): single-strand DNA-binding protein [K03111]
* hexA (SP4011_01900): DNA mismatch repair protein MutS [K03555]
* hexB (SP4011_20160): DNA mismatch repair protein MutL [K03572]
* xseA (SP4011_09830): exodeoxyribonuclease VII large subunit [K03601; EC 3.1.11.6]
* xseB (SP4011_09840): exodeoxyribonuclease VII small subunit [K03602; EC 3.1.11.6]
* pcrA (SP4011_12220): ATP-dependent DNA helicase UvrD/PcrA/SRS2 [K03657; EC 5.6.2.4]
* mutS2 (SP4011_18510): DNA mismatch repair protein MutS2 [K07456]
* recJ (SP4011_16650): single-stranded-DNA-specific exonuclease [K07462; EC 3.1.-.-]

The pathway described above: Mismatch repair - Streptococcus parapneumoniae
KEGG pathway spam03430
Class: Genetic Information Processing > Replication and repair

DNA mismatch repair (MMR) is a highly conserved biological pathway that plays a key role in maintaining genomic stability. MMR corrects DNA mismatches generated during DNA replication, thereby preventing mutations from becoming permanent in dividing cells. MMR also suppresses homologous recombination and was recently shown to play a role in DNA damage signaling. Defects in MMR are associated with genome-wide instability, predisposition to certain types of cancer including HNPCC, resistance to certain chemotherapeutic agents, and abnormalities in meiosis and sterility in mammalian systems. The Escherichia coli MMR pathway has been extensively studied and is well characterized. In E. coli, the mismatch-activated MutS-MutL-ATP complex licenses MutH to incise the nearest unmethylated GATC sequence. UvrD and an exonuclease generate a gap. This gap is filled by pol III and DNA ligase. The GATC sites are then methylated by Dam. Several human MMR proteins have been identified based on their homology to E. coli MMR proteins. These include human homologs of MutS and MutL. Although E. coli MutS and MutL proteins are homodimers, human MutS and MutL homologs are heterodimers. The role of hemimethylated dGATC sites as a signal for strand discrimination is not conserved from E. coli to human. Human MMR is presumed to be nick-directed in vivo, and is thought to discriminate daughter and template strands using a strand-specific nick.
